L-threonine biosynthesis in Glycine soja

Class: Amino-acid biosynthesis. Proteins placed by automatic annotation (unreviewed entries).

Sub-pathway: L-threonine from L-aspartate
Step 1 of 5: aspartate kinase (EC 2.7.2.4). Genes: D0Y65_051063 (A0A445FEJ7), D0Y65_042739 (A0A445GEK3), D0Y65_043739 (A0A445GIQ2), D0Y65_003162 (A0A445LKC7)
  L-aspartate + ATP = 4-phospho-L-aspartate + ADP [RHEA:23776]
Step 1 of 5: aspartate kinase (EC 2.7.2.4); homoserine dehydrogenase (EC 1.1.1.3). Genes: D0Y65_020194 (A0A445JCX7), D0Y65_012364 (A0A445KNT5)
  L-aspartate + ATP = 4-phospho-L-aspartate + ADP [RHEA:23776]
  L-homoserine + NADP(+) = L-aspartate 4-semialdehyde + NADPH + H(+) [RHEA:15761]
Step 2 of 5: aspartate-semialdehyde dehydrogenase (EC 1.2.1.11). Genes: D0Y65_019629 (A0A445JA11), D0Y65_013221 (A0A445KSZ6)
  L-aspartate 4-semialdehyde + phosphate + NADP(+) = 4-phospho-L-aspartate + NADPH + H(+) [RHEA:24284]
Step 3 of 5: homoserine dehydrogenase (EC 1.1.1.3). Genes: D0Y65_053182 (A0A445F158), D0Y65_047097 (A0A445FM60), D0Y65_017586 (A0A445JVM1)
  L-homoserine + NADP(+) = L-aspartate 4-semialdehyde + NADPH + H(+) [RHEA:15761]
Step 4 of 5: homoserine kinase (EC 2.7.1.39). Genes: D0Y65_037242 (A0A445GZC8)
  L-homoserine + ATP = O-phospho-L-homoserine + ADP + H(+) [RHEA:13985]
Step 5 of 5: threonine synthase (EC 4.2.3.1). Genes: D0Y65_044937 (A0A445G2S3), D0Y65_039782 (A0A445GN89), D0Y65_032664 (A0A445IF03)
  O-phospho-L-homoserine + H2O = L-threonine + phosphate [RHEA:10840]

Not placed at a step:
Other members. Genes: D0Y65_043739 (A0A445GIQ4)
